Organism: Corynebacterium ureicelerivorans. Proteins placed by automatic annotation (unreviewed entries).

Sub-pathway: L-threonine from L-aspartate
Step 1 of 5: aspartate kinase (EC 2.7.2.4). Genes: CUREI_00620 (A0A077HIQ3)
  L-aspartate + ATP = 4-phospho-L-aspartate + ADP [RHEA:23776]
Step 2 of 5: aspartate-semialdehyde dehydrogenase (EC 1.2.1.11). Genes: asd (CUREI_00625, A0A077HIC2)
  L-aspartate 4-semialdehyde + phosphate + NADP(+) = 4-phospho-L-aspartate + NADPH + H(+) [RHEA:24284]
Step 3 of 5: homoserine dehydrogenase (EC 1.1.1.3). Genes: CUREI_04995 (A0A077HJT3)
  L-homoserine + NAD(+) = L-aspartate 4-semialdehyde + NADH + H(+) [RHEA:15757]
  L-homoserine + NADP(+) = L-aspartate 4-semialdehyde + NADPH + H(+) [RHEA:15761]
Step 4 of 5: homoserine kinase (EC 2.7.1.39). Genes: thrB (CUREI_05000, A0A077HPZ9)
  L-homoserine + ATP = O-phospho-L-homoserine + ADP + H(+) [RHEA:13985]
Step 5 of 5: threonine synthase (EC 4.2.3.1). Genes: CUREI_08190 (A0A077HLS0)
  O-phospho-L-homoserine + H2O = L-threonine + phosphate [RHEA:10840]

Pathway: L-threonine biosynthesis (amino-acid biosynthesis) in Corynebacterium ureicelerivorans.
